A KEGG organism pathway
Organism: Pseudomonas sessilinigenes (Prokaryotes > Bacteria > other Gammaproteobacteria > Pseudomonas)
The steps and any description are KEGG's general ones. This genome's genes are matched to them by orthology.

[Reaction sequence 1]
1) L-Tyrosine <=> 3-(4-Hydroxyphenyl)pyruvate. L-Tyrosine + 2-Oxoglutarate <=> 3-(4-Hydroxyphenyl)pyruvate + L-Glutamate (R00734, EC 2.6.1.1, 2.6.1.57, 2.6.1.9). Catalysed by aspartate aminotransferase: C4K39_1679; histidinol-phosphate aminotransferase: C4K39_0193, C4K39_0947, C4K39_4007, C4K39_6244; aromatic-amino-acid transaminase: C4K39_2092.
2) 3-(4-Hydroxyphenyl)pyruvate => Homogentisate. 3-(4-Hydroxyphenyl)pyruvate + Oxygen <=> Homogentisate + CO2 (R02521, EC 1.13.11.27). Catalysed by 4-hydroxyphenylpyruvate dioxygenase: C4K39_5359.
3) Homogentisate => 4-Maleylacetoacetate. Homogentisate + Oxygen <=> 4-Maleylacetoacetate (R02519, EC 1.13.11.5). Catalysed by homogentisate 1,2-dioxygenase: C4K39_0982.
4) 4-Maleylacetoacetate <=> 4-Fumarylacetoacetate (R03181, EC 5.2.1.2). Catalysed by maleylacetoacetate isomerase: C4K39_0984.
5) 4-Fumarylacetoacetate => Acetoacetate + Fumarate. Acetoacetate + Fumarate <=> 4-Fumarylacetoacetate + H2O (R01364, EC 3.7.1.2). Catalysed by fumarylacetoacetase: C4K39_0983, C4K39_4899.

[Reaction sequence 2]
1) 3,4-Dihydroxyphenylacetate <=> 2-Hydroxy-5-carboxymethylmuconate semialdehyde. 3,4-Dihydroxyphenylacetate + Oxygen <=> 2-Hydroxy-5-carboxymethylmuconate semialdehyde (R03303, EC 1.13.11.15). Catalysed by 3,4-dihydroxyphenylacetate 2,3-dioxygenase: C4K39_5342.
2) 2-Hydroxy-5-carboxymethylmuconate semialdehyde <=> 5-Carboxymethyl-2-hydroxymuconate. 2-Hydroxy-5-carboxymethylmuconate semialdehyde + NAD+ + H2O <=> 5-Carboxymethyl-2-hydroxymuconate + NADH + H+ (R04418, EC 1.2.1.60). Catalysed by 5-carboxymethyl-2-hydroxymuconic-semialdehyde dehydrogenase: C4K39_5341.
3) 5-Carboxymethyl-2-hydroxymuconate <=> 5-Carboxy-2-oxohept-3-enedioate (R04379, EC 5.3.3.10). Catalysed by 5-carboxymethyl-2-hydroxymuconate isomerase: C4K39_1565, C4K39_5344.
4) 5-Carboxy-2-oxohept-3-enedioate => 2-Hydroxyhepta-2,4-dienedioate. 5-Carboxy-2-oxohept-3-enedioate <=> 2-Hydroxyhepta-2,4-dienedioate + CO2 (R04380, EC 4.1.1.68). Catalysed by 5-oxopent-3-ene-1,2,5-tricarboxylate decarboxylase / 2-hydroxyhepta-2,4-diene-1,7-dioate isomerase: C4K39_5339, C4K39_5340.
5) 2-Hydroxyhepta-2,4-dienedioate <=> 2-Oxohept-3-enedioate. 2-Oxohept-3-enedioate <=> 2-Hydroxyhepta-2,4-dienedioate (R04134, EC 5.3.3.-). Catalysed by 5-oxopent-3-ene-1,2,5-tricarboxylate decarboxylase / 2-hydroxyhepta-2,4-diene-1,7-dioate isomerase: C4K39_5339, C4K39_5340.

[Further reactions]
  3,4-Dihydroxyphenylacetaldehyde => 3,4-Dihydroxyphenylacetate. 3,4-Dihydroxyphenylacetaldehyde + NAD+ + H2O <=> 3,4-Dihydroxyphenylacetate + NADH + H+ (R03300, EC 1.2.1.39). Catalysed by phenylacetaldehyde dehydrogenase: C4K39_2950.
  Tyramine => 4-Hydroxyphenylacetaldehyde. Tyramine + H2O + Oxygen <=> 4-Hydroxyphenylacetaldehyde + Ammonia + Hydrogen peroxide (R02382, EC 1.4.3.4, 1.4.3.-). Catalysed by monoamine oxidase: C4K39_1428; tyramine oxidase subunit B: C4K39_2647.
  4-Hydroxyphenylacetaldehyde <=> 4-Hydroxyphenylacetate. 4-Hydroxyphenylacetaldehyde + NAD+ + H2O <=> 4-Hydroxyphenylacetate + NADH + H+ (R02695, EC 1.2.1.39). Catalysed by phenylacetaldehyde dehydrogenase: C4K39_2950.
  4-Hydroxyphenylacetate => 3,4-Dihydroxyphenylacetate. 4-Hydroxyphenylacetate + Oxygen + NADH + H+ <=> 3,4-Dihydroxyphenylacetate + NAD+ + H2O (R02698, EC 1.14.14.9). Catalysed by 4-hydroxyphenylacetate 3-monooxygenase: C4K39_5324; flavin reductase (NADH): C4K39_5325.
  4-Hydroxyphenylacetaldehyde => 4-Hydroxyphenylethanol. 4-Hydroxyphenylethanol + NAD+ <=> 4-Hydroxyphenylacetaldehyde + NADH + H+ (R04304, EC 1.1.1.90). Catalysed by aryl-alcohol dehydrogenase: C4K39_5001.
  2-Hydroxyhepta-2,4-dienedioate => 2,4-Dihydroxyhept-2-enedioate. 2-Hydroxyhepta-2,4-dienedioate + H2O <=> 2,4-Dihydroxyhept-2-enedioate (R06897, EC 4.2.1.-). Catalysed by 2-oxo-hept-3-ene-1,7-dioate hydratase: C4K39_3200, C4K39_5346.
  2,4-Dihydroxyhept-2-enedioate => Succinate semialdehyde. Succinate semialdehyde + Pyruvate <=> 2,4-Dihydroxyhept-2-enedioate (R01647, EC 4.1.2.52). Catalysed by 4-hydroxy-2-oxoheptanedioate aldolase: C4K39_3199, C4K39_5347.
  Succinate semialdehyde => Succinate. Succinate semialdehyde + NAD+ + H2O <=> Succinate + NADH + H+ (R00713, EC 1.2.1.16). Catalysed by succinate-semialdehyde dehydrogenase / glutarate-semialdehyde dehydrogenase: C4K39_0189.
  Succinate semialdehyde => Succinate. Succinate semialdehyde + NADP+ + H2O <=> Succinate + NADPH + H+ (R00714, EC 1.2.1.16, 1.2.1.79). Catalysed by succinate-semialdehyde dehydrogenase / glutarate-semialdehyde dehydrogenase: C4K39_0189.
  2-Oxohept-3-enedioate => 2,4-Dihydroxyhept-2-enedioate. 2-Oxohept-3-enedioate + H2O <=> 2,4-Dihydroxyhept-2-enedioate (R04132, EC 4.2.1.-). Catalysed by 2-oxo-hept-3-ene-1,7-dioate hydratase: C4K39_3200, C4K39_5346.
  Dopamine => 3,4-Dihydroxyphenylacetaldehyde. Dopamine + H2O + Oxygen <=> 3,4-Dihydroxyphenylacetaldehyde + Ammonia + Hydrogen peroxide (R04300, EC 1.4.3.4, 1.4.3.-). Catalysed by monoamine oxidase: C4K39_1428; tyramine oxidase subunit B: C4K39_2647.
  3-Methoxytyramine => 3-Methoxy-4-hydroxyphenylacetaldehyde. 3-Methoxytyramine + H2O + Oxygen <=> 3-Methoxy-4-hydroxyphenylacetaldehyde + Hydrogen peroxide + Ammonia (R04890, EC 1.4.3.4). Catalysed by monoamine oxidase: C4K39_1428.
  L-Noradrenaline => 3,4-Dihydroxymandelaldehyde. L-Noradrenaline + H2O + Oxygen <=> 3,4-Dihydroxymandelaldehyde + Ammonia + Hydrogen peroxide (R02532, EC 1.4.3.4). Catalysed by monoamine oxidase: C4K39_1428.
  L-Normetanephrine => 3-Methoxy-4-hydroxyphenylglycolaldehyde. L-Normetanephrine + H2O + Oxygen <=> 3-Methoxy-4-hydroxyphenylglycolaldehyde + Ammonia + Hydrogen peroxide (R04893, EC 1.4.3.4). Catalysed by monoamine oxidase: C4K39_1428.
  L-Adrenaline => 3,4-Dihydroxymandelaldehyde. L-Adrenaline + H2O + Oxygen <=> 3,4-Dihydroxymandelaldehyde + Methylamine + Hydrogen peroxide (R02919, EC 1.4.3.4). Catalysed by monoamine oxidase: C4K39_1428.
  L-Metanephrine => 3-Methoxy-4-hydroxyphenylglycolaldehyde. L-Metanephrine + H2O + Oxygen <=> 3-Methoxy-4-hydroxyphenylglycolaldehyde + Hydrogen peroxide + Methylamine (R04894, EC 1.4.3.4). Catalysed by monoamine oxidase: C4K39_1428.
  3-Hydroxyphenylacetate => 3,4-Dihydroxyphenylacetate. 3-Hydroxyphenylacetate + Oxygen + NADH + H+ <=> 3,4-Dihydroxyphenylacetate + NAD+ + H2O (R03299, EC 1.14.14.9). Catalysed by 4-hydroxyphenylacetate 3-monooxygenase: C4K39_5324; flavin reductase (NADH): C4K39_5325.
  3,4-Dihydroxyphenylethyleneglycol <=> 3,4-Dihydroxymandelaldehyde. 3,4-Dihydroxyphenylethyleneglycol + NAD+ <=> 3,4-Dihydroxymandelaldehyde + NADH + H+ (R04880, EC 1.1.1.1). Catalysed by S-(hydroxymethyl)glutathione dehydrogenase / alcohol dehydrogenase: C4K39_1205, C4K39_2435; alcohol dehydrogenase, propanol-preferring: C4K39_0333; alcohol dehydrogenase: C4K39_1442.

[Compounds on the reference map, across all species]
Pyruvate; Succinate; L-Tyrosine; Fumarate; Phenol; Acetoacetate; Succinate semialdehyde; 3,4-Dihydroxy-L-phenylalanine; Tyramine; Hydroquinone; Homogentisate; L-Noradrenaline; 2,5-Dihydroxybenzoate; 4-Hydroxyphenylacetate; L-Adrenaline; 4-Coumarate; Dopaquinone; 4-Maleylacetoacetate; 3,5-Diiodo-L-tyrosine; 4-Fumarylacetoacetate; 3,4-Dihydroxyphenylacetate; 3-(4-Hydroxyphenyl)pyruvate; Maleic acid; L-Dopachrome; Thyroxine; Rosmarinate; Maleylpyruvate; N-Methyltyramine; Triiodothyronine; 3-Fumarylpyruvate; 3-Iodo-L-tyrosine; 2-Oxohept-3-enedioate; 4-Chlorophenylacetate; Dopamine; 4-Hydroxyphenylacetaldehyde; (R)-3-(4-Hydroxyphenyl)lactate; 3,4-Dihydroxyphenylacetaldehyde; 3-(3,4-Dihydroxyphenyl)pyruvate; 5-Carboxy-2-oxohept-3-enedioate; 5,6-Dihydroxyindole-2-carboxylate; 5-Carboxymethyl-2-hydroxymuconate; 3-Amino-3-(4-hydroxyphenyl)propanoate; 2-Hydroxy-5-carboxymethylmuconate semialdehyde; 4-(L-Alanin-3-yl)-2-hydroxy-cis,cis-muconate 6-semialdehyde; 5-(L-Alanin-3-yl)-2-hydroxy-cis,cis-muconate 6-semialdehyde; 4-Hydroxyphenylacetyl-CoA; 2-Hydroxy-3-(4-hydroxyphenyl)propenoate; 3,4-Dihydroxyphenylethyleneglycol; 3,4-Dihydroxymandelaldehyde; 5,6-Dihydroxyindole; Indole-5,6-quinone; 3,4-Dihydroxymandelate; 3-Methoxy-4-hydroxyphenylacetaldehyde; Homovanillate; 3-Methoxy-4-hydroxyphenylglycolaldehyde; 3-Methoxy-4-hydroxymandelate; Gentisate aldehyde; 3-Methoxytyramine; L-Metanephrine; L-Normetanephrine; 3-Hydroxyphenylacetate; 3-Methoxy-4-hydroxyphenylethyleneglycol; 4-Hydroxyphenylacetylglutamic acid; p-Hydroxyphenylacetylglycine; 2-Hydroxyhepta-2,4-dienedioate; 2-Carboxy-2,3-dihydro-5,6-dihydroxyindole; 4-Hydroxyphenylethanol; Salidroside; Stizolobate; Stizolobinate; Hordenine; 2,4-Dihydroxyhept-2-enedioate; 3,4-Dihydroxyphenylpropanoate; Cysteinyldopa; Phaeomelanin; Eumelanin; 5,6-Indolequinone-2-carboxylic acid; (R)-3-(3,4-Dihydroxyphenyl)lactate

This pathway is Tyrosine metabolism - Pseudomonas sessilinigenes.
KEGG pathway psep00350
Class: Metabolism > Amino acid metabolism

[Modules complete in this genome]
  Tyrosine degradation, tyrosine => homogentisate (M00044)
  Homoprotocatechuate degradation, homoprotocatechuate => 2-oxohept-3-enedioate (M00533)

[Related pathways]
  Citrate cycle (TCA cycle); Phenylalanine metabolism; Phenylalanine, tyrosine and tryptophan biosynthesis; Pyruvate metabolism; Dioxin degradation; Butanoate metabolism
